Transport, Outer Membrane in Desulfotomaculum nigrificans CO 1 SRB
Subsystem of EMBL GEMs Desulfotomaculum nigrificans CO 1 SRB, a genome-scale metabolic model of Desulfotomaculum nigrificans CO 1 SRB. It holds 8 reactions and 1 gene.
The model file names no subsystems; reactions are grouped by the subsystem or pathway that their identifiers have in BiGG, VMH, KEGG or MetaCyc, so a group may be only a fragment of its pathway.

reaction | equation | compartment | EC | gene rule | PMID
3MBtex: 3-methylbutanoic acid transport via diffusion (extracellular to periplasm) | 3-Methylbutanoic acid [extracellular space] ⇌ 3-Methylbutanoic acid [periplasm] | several | - | WP_003544337.1 | -
4HBZtex: 4-Hydroxybenzoate transport (extracellular) | 4-Hydroxybenzoate [extracellular space] ⇌ 4-Hydroxybenzoate [periplasm] | several | - | WP_003544337.1 | -
ASO4tex: Arsenate transporter (extracellular to periplasm) | Arsenate [extracellular space] ⇌ Arsenate [periplasm] | several | - | WP_003544337.1 | -
BZtex: Benzoate transport via diffusion (extracellular to periplasm) | Benzoate [extracellular space] ⇌ Benzoate [periplasm] | several | - | WP_003544337.1 | -
GUAtex: Guanine transport via diffusion (extracellular to periplasm) | Guanine [extracellular space] ⇌ Guanine [periplasm] | several | - | WP_003544337.1 | -
PHEMEtiex: Protoheme transport irreversible out via diffusion (periplasm to extracellular) | Protoheme [periplasm] → Protoheme [extracellular space] | several | - | - | -
SALCHS4FEtonex: Salmochelin S4 Fe III transport via ton system extracellular | H+ [periplasm] + Salmochelin-S4-Fe-III [extracellular space] → H+ [cytosol] + Salmochelin-S4-Fe-III [periplasm] | several | - | - | -
TOLtex: Toluene  outer membrane porin transport | Toluene [extracellular space] ⇌ Toluene [periplasm] | several | - | WP_003544337.1 | -